Organism: Dokdonella fugitiva. Proteins placed by automatic annotation (unreviewed entries).

Other members. Genes: lspA (EV148_102226, A0A4R2IBJ3), lspA (FHW12_002227, A0A839EZB4)

Pathway: lipoprotein biosynthesis (signal peptide cleavage) (protein modification) in Dokdonella fugitiva.
